Pyrimidine metabolism in Uncinocarpus reesii (strain UAMH 1704)
Subsystem of Path2Models BMID000000141823, a genome-scale metabolic model of Uncinocarpus reesii (strain UAMH 1704). It holds 39 reactions and 58 genes.
The model assigns no subsystems; reactions are grouped by the KEGG pathway of their KEGG reaction, so a group may be only a fragment of its pathway. Arrows are two-way because the pipeline did not curate directions.

1. (S)-dihydroorotate:fumarate oxidoreductase (MNXR9364_i), EC 1.3.98.1
   orotate + succinate(2-) <=> (S)-dihydroorotate + fumarate(2-)  (intracellular)
   Genes: UREG_02237

2. (S)-dihydroorotate amidohydrolase (MNXR1576_i), EC 3.5.2.3
   H2O + (S)-dihydroorotate <=> H(+) + N-carbamoyl-L-aspartate(2-)  (intracellular)
   Genes: UREG_02353

3. carbamoyl-phosphate:L-aspartate carbamoyltransferase (MNXR856_i), EC 2.1.3.2
   H(+) + N-carbamoyl-L-aspartate(2-) + phosphate <=> carbamoyl phosphate(2-) + L-aspartate(1-)  (intracellular)
   Genes: UREG_04713

4. hydrogen-carbonate:L-glutamine amido-ligase (ADP-forming, carbamate-phosphorylating) (MNXR33037_i), EC 6.3.5.5
   H2O + 2 ATP + L-glutamine zwitterion + bicarbonate <=> 2 H(+) + carbamoyl phosphate(2-) + 2 ADP + L-glutamate + phosphate  (intracellular)
   Genes: UREG_01493 or UREG_04319 or UREG_04713

5. UTP:L-glutamine amido-ligase (ADP-forming) (MNXR32700_i), EC 6.3.4.2
   2 H(+) + CTP(3-) + ADP + L-glutamate + phosphate <=> UTP (3-) + H2O + ATP + L-glutamine zwitterion  (intracellular)
   Genes: UREG_06218

6. UTP:RNA uridylyltransferase (MNXR59158_i), EC 2.7.7.48, 2.7.7.52, 2.7.7.6
   diphosphate(3-) + A 3'-phosphopolynucleotide <=> UTP (3-) + A 3'-phosphopolynucleotide  (intracellular)
   Genes: UREG_00664 or UREG_00801 or UREG_01066 or UREG_01395 or UREG_01505 or UREG_01562 or UREG_01691 or UREG_01833 or UREG_02123 or UREG_02142 or UREG_02143 or UREG_03060 or UREG_04087 or UREG_04098 or UREG_04320 or UREG_06114 or UREG_06452 or UREG_07095 or UREG_07175 or UREG_07206 or UREG_07556 or UREG_07793

7. CTP:RNA cytidylyltransferase (DNA-directed) (MNXR59157_i), EC 2.7.7.48, 2.7.7.6
   A 3'-phosphopolynucleotide + CTP(3-) <=> diphosphate(3-) + A 3'-phosphopolynucleotide  (intracellular)
   Genes: UREG_00664 or UREG_00801 or UREG_01066 or UREG_01395 or UREG_01505 or UREG_01562 or UREG_01691 or UREG_01833 or UREG_02123 or UREG_02142 or UREG_02143 or UREG_03060 or UREG_04087 or UREG_04098 or UREG_04320 or UREG_06114 or UREG_06452 or UREG_07095 or UREG_07175 or UREG_07206 or UREG_07556 or UREG_07793

8. Orotidine-5'-phosphate:diphosphate phospho-alpha-D-ribosyl-transferase (MNXR55810_i), EC 2.4.2.10
   orotate + 5-phosphoribosyl diphosphate <=> diphosphate(3-) + orotidine 5'-phosphate(3-)  (intracellular)
   Genes: UREG_02455

9. orotidine-5'-phosphate carboxy-lyase (UMP-forming) (MNXR3967_i), EC 4.1.1.23
   H(+) + orotidine 5'-phosphate(3-) <=> CO(2) + UMP(2-)  (intracellular)
   Genes: UREG_00820

10. ATP:UMP phosphotransferase (MNXR56029_i), EC 2.7.4.14, 2.7.4.22, 2.7.4.25, 2.7.4.4
   UDP + ADP <=> ATP + UMP(2-)  (intracellular)
   Genes: UREG_07786

11. UMP:diphosphate phospho-alpha-D-ribosyltransferase (MNXR56037_i), EC 2.4.2.9
   uracil + 5-phosphoribosyl diphosphate <=> diphosphate(3-) + UMP(2-)  (intracellular)
   Genes: UREG_04049 or UREG_04802

12. Deoxycytidine triphosphate:DNA deoxynucleotidyltransferase (DNA-directed) (MNXR14584_i), EC 2.7.7.7
   diphosphate(3-) + DNA <=> dCTP(3-) + DNA  (intracellular)
   Genes: UREG_02210 or UREG_04635 or UREG_04844 or UREG_04860 or UREG_05024 or UREG_05675 or UREG_06187 or UREG_06706 or UREG_06843 or UREG_07714 or UREG_00451 or UREG_04994

13. ATP:dCDP phosphotransferase (MNXR55764_i), EC 2.7.4.6
   H(+) + ATP + dCDP <=> dCTP(3-) + ADP  (intracellular)
   Genes: UREG_03878

14. deoxythymidine triphosphate:DNA deoxynucleotidyltransferase (DNA-directed) (MNXR14585_i), EC 2.7.7.7
   diphosphate(3-) + DNA <=> dTTP(3-) + DNA  (intracellular)
   Genes: UREG_02210 or UREG_04635 or UREG_04844 or UREG_04860 or UREG_05024 or UREG_05675 or UREG_06187 or UREG_06706 or UREG_06843 or UREG_07714 or UREG_00451 or UREG_04994

15. ATP:dTDP phosphotransferase (MNXR55761_i), EC 2.7.4.6
   H(+) + dTDP + ATP <=> dTTP(3-) + ADP  (intracellular)
   Genes: UREG_03878

16. dUTP nucleotidohydrolase (MNXR1816_i), EC 3.6.1.19, 3.6.1.23
   H2O + dUTP(3-) <=> H(+) + diphosphate(3-) + dUMP  (intracellular)
   Genes: UREG_06723 or UREG_04038

17. ATP:dUMP phosphotransferase (MNXR56041_i), EC 2.7.4.14, 2.7.4.22, 2.7.4.25, 2.7.4.4, 2.7.4.9, 2.7.4.-
   dUDP + ADP <=> dUMP + ATP  (intracellular)
   Genes: UREG_03883

18. 5,10-Methylenetetrahydrofolate:dUMP C-methyltransferase (MNXR5095_i), EC 2.1.1.45
   (6R)-5,10-methylenetetrahydrofolate + dUMP <=> dTMP + dihydrofolate(2-)  (intracellular)
   Genes: UREG_02640

19. ATP:dTMP phosphotransferase (MNXR55303_i), EC 2.7.4.12, 2.7.4.9
   dTDP + ADP <=> dTMP + ATP  (intracellular)
   Genes: UREG_03883

20. Uridine triphosphate pyrophosphohydrolase (MNXR3903_i), EC 3.1.3.31, 3.1.4.1, 3.6.1.19, 3.6.1.23, 3.6.1.8, 3.6.1.9
   H(+) + diphosphate(3-) + UMP(2-) <=> UTP (3-) + H2O  (intracellular)
   Genes: UREG_04038

21. ATP:UDP phosphotransferase (MNXR55759_i), EC 2.7.4.6
   H(+) + UDP + ATP <=> UTP (3-) + ADP  (intracellular)
   Genes: UREG_03878

22. UTP:ammonia ligase (ADP-forming) (MNXR1317_i), EC 6.3.4.2
   2 H(+) + CTP(3-) + ADP + phosphate <=> UTP (3-) + NH4(+) + ATP  (intracellular)
   Genes: UREG_06218

23. Cytidine aminohydrolase (MNXR1374_i), EC 3.5.4.5
   H(+) + H2O + cytidine <=> NH4(+) + uridine  (intracellular)
   Genes: UREG_01432

24. Deoxycytidine aminohydrolase (MNXR1478_i), EC 3.5.4.14, 3.5.4.5
   H(+) + H2O + 2'-deoxycytidine <=> NH4(+) + 2'-deoxyuridine  (intracellular)
   Genes: UREG_01432

25. deoxyuridine:orthophosphate 2-deoxy-D-ribosyltransferase (MNXR1813_i), EC 2.4.2.1, 2.4.2.2, 2.4.2.23, 2.4.2.4
   2'-deoxyuridine + phosphate <=> uracil + 2-deoxy-alpha-D-ribose 1-phosphate(2-)  (intracellular)
   Genes: UREG_03170

26. Uridine ribohydrolase (MNXR56627_i), EC 3.2.2.3
   H2O + uridine <=> uracil + beta-D-ribose  (intracellular)
   Genes: UREG_02020

27. uracil hydro-lyase (adding D-ribose 5-phosphate;pseudouridine-5'-phosphate-forming) (MNXR56054_i), EC 3.2.-.-, 4.2.1.70
   H2O + pseudouridine 5'-phosphate(2-) <=> uracil + D-ribose 5-phosphate  (intracellular)
   Genes: UREG_00962

28. (S)-dihydroorotate:quinone oxidoreductase (MNXR59294_i), EC 1.3.5.2
   orotate + a quinol <=> a quinone + (S)-dihydroorotate  (intracellular)
   Genes: UREG_02237

29. (S)-dihydroorotate:NAD+ oxidoreductase (MNXR5700_i), EC 1.3.1.14, 1.3.3.2, 1.3.99.11
   H(+) + NADH(2-) + orotate <=> (S)-dihydroorotate + NAD(+)  (intracellular)
   Genes: UREG_02237

30. ATP:CDP phosphotransferase (MNXR55760_i), EC 2.7.4.3, 2.7.4.6
   H(+) + CDP + ATP <=> CTP(3-) + ADP  (intracellular)
   Genes: UREG_03878

31. ATP:CMP phosphotransferase (MNXR55182_i), EC 2.7.4.14, 2.7.4.25, 2.7.4.3
   CDP + ADP <=> ATP + CMP  (intracellular)
   Genes: UREG_07786

32. ATP:pseudouridine 5'-phosphotransferase (MNXR8046_i), EC 2.7.1.83
   H(+) + pseudouridine 5'-phosphate(2-) + ADP <=> ATP + pseudouridine  (intracellular)
   Genes: UREG_00962

33. 3-hydroxypropionate:NADP+ oxidoreductase (MNXR8993_i), EC 1.1.1.-, 1.1.1.298
   H(+) + 3-oxopropanoate + NADPH <=> NADP(+) + 3-hydroxypropanoate  (intracellular)
   Genes: UREG_00649

34. NADPH:oxidized-thioredoxin oxidoreductase (MNXR5117_i), EC 1.6.4.5, 1.8.1.9
   H(+) + thioredoxin disulfide + NADPH <=> thioredoxin + NADP(+)  (intracellular)
   Genes: UREG_00630

35. 2'-Deoxyuridine 5'-diphosphate:oxidized-thioredoxin 2'-oxidoreductase (MNXR55892_i), EC 1.17.4.1
   thioredoxin + UDP <=> thioredoxin disulfide + H2O + dUDP  (intracellular)
   Genes: UREG_04965 or UREG_06803

36. ATP:dUDP phosphotransferase (MNXR55763_i), EC 2.7.4.6
   H(+) + ATP + dUDP <=> dUTP(3-) + ADP  (intracellular)
   Genes: UREG_03878

37. 2'-Deoxycytidine diphosphate:oxidized-thioredoxin 2'-oxidoreductase (MNXR55890_i), EC 1.17.4.1
   thioredoxin + CDP <=> thioredoxin disulfide + H2O + dCDP  (intracellular)
   Genes: UREG_04965 or UREG_06803

38. ATP:dCMP phosphotransferase (MNXR55188_i), EC 2.7.4.14, 2.7.4.25, 2.7.4.-
   dCDP + ADP <=> dCMP(2-) + ATP  (intracellular)
   Genes: UREG_07786

39. dCDP nucleotidohydrolase (MNXR55753_i), EC 3.6.1.12, 3.6.1.15, 3.6.1.19, 3.6.1.6, 3.6.1.9
   H2O + dCDP <=> H(+) + dCMP(2-) + phosphate  (intracellular)
   Genes: UREG_07786